Biotin metabolism - Thiospirochaeta perfilievii
KEGG pathway sper00780
Organism: Thiospirochaeta perfilievii (Prokaryotes > Bacteria > Spirochaetota > Thiospirochaeta)
The steps and any description are KEGG's general ones. This genome's genes are matched to them by orthology.
Class: Metabolism > Metabolism of cofactors and vitamins

Reactions
- Malonyl-[acp] methyl ester => 3-Ketoglutaryl-[acp] methyl ester. Malonyl-[acp] methyl ester + Malonyl-[acyl-carrier protein] <=> 3-Ketoglutaryl-[acp] methyl ester + CO2 + Acyl-carrier protein (R10115, EC 2.3.1.179). Catalysed by 3-oxoacyl-[acyl-carrier-protein] synthase II: fabF (EW093_03330).
- 3-Ketoglutaryl-[acp] methyl ester => 3-Hydroxyglutaryl-[acp] methyl ester. 3-Ketoglutaryl-[acp] methyl ester + NADPH + H+ <=> 3-Hydroxyglutaryl-[acp] methyl ester + NADP+ (R10116, EC 1.1.1.100). Catalysed by 3-oxoacyl-[acyl-carrier protein] reductase: fabG (EW093_03325).
- Glutaryl-[acp] methyl ester => 3-Ketopimeloyl-[acp] methyl ester. Glutaryl-[acp] methyl ester + Malonyl-[acyl-carrier protein] <=> 3-Ketopimeloyl-[acp] methyl ester + CO2 + Acyl-carrier protein (R10119, EC 2.3.1.179). Catalysed by 3-oxoacyl-[acyl-carrier-protein] synthase II: fabF.
- 3-Ketopimeloyl-[acp] methyl ester => 3-Hydroxypimeloyl-[acp] methyl ester. 3-Ketopimeloyl-[acp] methyl ester + NADPH + H+ <=> 3-Hydroxypimeloyl-[acp] methyl ester + NADP+ (R10120, EC 1.1.1.100). Catalysed by 3-oxoacyl-[acyl-carrier protein] reductase: fabG.
- Dethiobiotin => Biotin. Dethiobiotin + Sulfur donor + 2 S-Adenosyl-L-methionine + 2 e- + 2 H+ <=> Biotin + 2 L-Methionine + 2 5'-Deoxyadenosine (R01078, EC 2.8.1.6). Catalysed by biotin synthase: hydE (EW093_10240).
- Biotin => Biotinyl-5'-AMP. ATP + Biotin <=> Diphosphate + Biotinyl-5'-AMP (R01074, EC 6.3.4.15). Catalysed by BirA family transcriptional regulator, biotin operon repressor / biotin---[acetyl-CoA-carboxylase] ligase: EW093_05915, EW093_12735.
- Biotinyl-5'-AMP => Holo-[carboxylase]. Biotinyl-5'-AMP + Apo-[carboxylase] <=> AMP + Holo-[carboxylase] (R05145, EC 6.3.4.15). Catalysed by BirA family transcriptional regulator, biotin operon repressor / biotin---[acetyl-CoA-carboxylase] ligase: EW093_05915, EW093_12735.
